OGLUM11G07800 targets (part 4 of 8)
Oryza glumaepatula, PlantRegMap

Method: promoter scan with the factor's binding motif, no further support

Genes with the motif in their promoter, continued:
OGLUM07G21230, OGLUM06G26490, OGLUM06G15730, OGLUM11G17510, OGLUM02G14370, OGLUM07G04620, OGLUM03G21840, OGLUM10G02430, OGLUM08G12600, OGLUM09G02910, OGLUM03G38770, OGLUM12G10540, OGLUM06G25750, OGLUM12G03970, OGLUM11G07720, OGLUM12G20970, OGLUM07G14460, OGLUM03G25270, OGLUM02G07020, OGLUM02G34300, OGLUM05G19640, OGLUM05G16330, OGLUM09G02940, OGLUM10G09140, OGLUM04G30740,
OGLUM11G06290, OGLUM01G25010, OGLUM07G06310, OGLUM10G10000, OGLUM04G26700, OGLUM08G10230, OGLUM02G11110, OGLUM03G14840, OGLUM08G02420, OGLUM02G16090, OGLUM08G09490, OGLUM04G00420, OGLUM09G16190, OGLUM04G22000, OGLUM02G18400, OGLUM01G24830, OGLUM05G08510, OGLUM03G09270, OGLUM01G28930, OGLUM09G19500, OGLUM04G04710, OGLUM06G23200, OGLUM03G30730, OGLUM03G30840, OGLUM04G15000,
OGLUM04G24620, OGLUM03G12430, EPlOGLuG00000000539, OGLUM09G15620, OGLUM11G10620, OGLUM07G18390, OGLUM09G15340, OGLUM06G19930, OGLUM08G18230, OGLUM04G17160, OGLUM02G26650, OGLUM01G16950, OGLUM05G06440, OGLUM03G41380, OGLUM11G15980, OGLUM01G28890, OGLUM07G22640, OGLUM08G11350, OGLUM07G09870, OGLUM07G06380, EPlOGLuG00000003206, OGLUM03G01130, OGLUM05G16100, OGLUM12G14050, OGLUM11G12140,
OGLUM11G22130, EPlOGLuG00000000733, OGLUM03G04740, OGLUM03G08420, OGLUM07G04090, OGLUM06G21930, OGLUM02G16000, OGLUM07G01530, OGLUM05G26370, OGLUM10G17220, OGLUM03G02190, OGLUM03G10310, EPlOGLuG00000003565, OGLUM10G11070, OGLUM07G07610, OGLUM04G05030, OGLUM05G28570, OGLUM03G01800, OGLUM01G23260, OGLUM06G18720, OGLUM09G20810, OGLUM01G27160, OGLUM07G10180, OGLUM03G06210, OGLUM01G16710,
OGLUM08G12340, OGLUM04G15510, OGLUM10G11280, OGLUM01G44610, OGLUM09G07700, OGLUM10G08420, OGLUM09G06540, OGLUM06G00570, OGLUM11G16770, OGLUM08G17450, OGLUM02G19290, OGLUM08G18510, OGLUM03G19380, OGLUM05G25360, OGLUM03G19120, OGLUM05G27440, OGLUM09G15910, OGLUM08G01530, OGLUM04G07720, OGLUM01G34190, OGLUM12G16990, OGLUM08G11120, OGLUM01G10180, OGLUM03G28120, OGLUM01G08330,
OGLUM08G01430, OGLUM01G30860, OGLUM10G16230, OGLUM03G10260, OGLUM08G15670, OGLUM05G18550, OGLUM11G15630, OGLUM09G14720, OGLUM09G14640, OGLUM12G17910, OGLUM10G00510, OGLUM11G18790, OGLUM08G03360, OGLUM03G04560, OGLUM09G19900, OGLUM10G03330, OGLUM02G18910, OGLUM01G06830, OGLUM10G09480, OGLUM02G14800, OGLUM01G11440, OGLUM11G04820, OGLUM12G02510, OGLUM06G10140, OGLUM01G42110,
OGLUM02G34980, OGLUM11G16790, OGLUM03G37640, OGLUM04G26520, OGLUM05G00430, OGLUM05G21290, OGLUM05G17280, OGLUM03G14330, OGLUM03G03330, OGLUM11G10670, OGLUM08G08890, OGLUM05G07710, OGLUM05G03990, OGLUM02G39420, OGLUM06G00610, OGLUM02G11350, OGLUM01G08880, OGLUM01G27580, OGLUM06G28810, OGLUM09G14310, OGLUM07G08150, OGLUM04G30690, OGLUM07G22910, OGLUM10G13510, OGLUM11G04050,
OGLUM09G06370, OGLUM09G05730, OGLUM05G09910, OGLUM01G08000, OGLUM12G15090, OGLUM08G01420, OGLUM08G11330, OGLUM01G34330, OGLUM07G01370, OGLUM06G18880, OGLUM12G22100, OGLUM04G23710, OGLUM08G23260, OGLUM09G02400, OGLUM06G12450, OGLUM06G01270, OGLUM01G15210, OGLUM01G27410, OGLUM04G24730, OGLUM05G01010, OGLUM04G30110, OGLUM02G15580, OGLUM12G20420, OGLUM06G25660, OGLUM01G06580,
OGLUM06G26140, OGLUM08G03530, OGLUM03G17640, OGLUM05G14290, OGLUM03G33800, OGLUM10G11470, OGLUM10G01010, OGLUM04G23680, OGLUM02G25150, OGLUM02G10100, OGLUM04G27950, OGLUM12G20500, OGLUM01G28130, OGLUM01G31660, OGLUM10G09610, OGLUM02G04110, OGLUM08G17070, OGLUM06G09360, OGLUM01G38880, OGLUM02G06510, OGLUM03G35230, OGLUM08G22280, OGLUM12G13970, OGLUM11G04540, OGLUM04G25310,
OGLUM04G10570, OGLUM12G11000, OGLUM04G25360, OGLUM12G13710, OGLUM06G04800, OGLUM10G16750, OGLUM10G07050, OGLUM02G18240, OGLUM05G24320, OGLUM08G15710, OGLUM03G01050, OGLUM06G02010, OGLUM03G00580, OGLUM08G24920, OGLUM03G20670, OGLUM11G11420, OGLUM03G07300, OGLUM03G27140, OGLUM03G27380, OGLUM02G09450, OGLUM11G13210, OGLUM06G07880, OGLUM01G18250, OGLUM05G18020, OGLUM01G46080,
OGLUM06G04860, OGLUM01G44770, OGLUM05G16920, OGLUM12G18600, OGLUM12G20990, OGLUM07G20050, OGLUM03G16570, OGLUM09G06800, OGLUM06G12520, OGLUM12G19930, OGLUM04G22180, OGLUM08G11090, OGLUM07G09500, OGLUM04G24920, OGLUM02G24160, OGLUM02G14630, OGLUM05G15120, OGLUM05G22620, OGLUM03G26790, OGLUM12G12310, OGLUM02G32660, OGLUM03G28480, OGLUM01G27620, OGLUM02G08090, OGLUM03G22490,
OGLUM08G01280, OGLUM08G10240, OGLUM10G15080, OGLUM06G13390, OGLUM06G21690, OGLUM06G01560, EPlOGLuG00000000089, OGLUM02G12950, OGLUM08G02220, OGLUM08G18340, OGLUM09G18520, OGLUM06G13030, OGLUM02G36800, OGLUM02G07720, OGLUM03G34640, OGLUM09G19990, OGLUM03G30260, OGLUM05G04580, OGLUM02G00130, OGLUM06G09060, OGLUM04G12960, OGLUM12G11020, OGLUM08G00820, OGLUM05G10190, OGLUM08G23650,
OGLUM10G15940, OGLUM03G32830, OGLUM03G16770, EPlOGLuG00000003438, OGLUM07G08470, OGLUM07G27400, OGLUM06G28840, OGLUM04G06810, OGLUM02G07800, OGLUM11G15780, OGLUM04G13760, OGLUM04G08680, OGLUM10G05230, OGLUM07G03310, OGLUM07G01730, OGLUM06G25640, OGLUM05G11120, OGLUM12G21210, OGLUM03G14280, OGLUM10G14220, OGLUM03G10170, OGLUM03G27540, OGLUM02G39560, OGLUM12G07620, OGLUM12G13490,
OGLUM06G06320, OGLUM06G02670, OGLUM06G09810, OGLUM09G04030, OGLUM05G18200, OGLUM04G06790, OGLUM11G21560, OGLUM01G25360, EPlOGLuG00000002693, OGLUM06G22660, OGLUM02G31180, OGLUM02G20650, OGLUM02G30380, OGLUM03G39990, OGLUM04G08150, OGLUM10G07270, OGLUM02G38170, OGLUM04G10540, OGLUM04G18230, OGLUM04G01060, OGLUM11G21880, OGLUM12G17710, OGLUM01G24880, OGLUM04G23110, OGLUM01G45430,
OGLUM02G08360, OGLUM07G16580, OGLUM01G35440, OGLUM02G36400, OGLUM01G33620, OGLUM03G32960, OGLUM11G14330, OGLUM07G15460, OGLUM03G37410, OGLUM12G00400, EPlOGLuG00000000031, OGLUM04G06910, OGLUM05G26230, OGLUM12G10020, OGLUM01G20370, OGLUM08G14730, OGLUM12G20300, OGLUM02G15390, OGLUM11G07010, OGLUM07G24380, OGLUM12G05220, OGLUM06G00810, OGLUM06G11930, OGLUM08G24740, OGLUM01G06670,
OGLUM02G30660, OGLUM08G10480, OGLUM08G22150, OGLUM06G13830, OGLUM05G16520, EPlOGLuG00000002225, OGLUM04G26850, OGLUM06G20400, OGLUM10G17580, OGLUM10G03780, OGLUM04G04560, OGLUM01G09910, OGLUM04G24560, OGLUM10G01460, OGLUM03G30870, OGLUM02G35870, OGLUM09G05550, OGLUM01G29160, OGLUM07G23650, OGLUM01G47440, OGLUM03G03170, OGLUM07G07920, OGLUM12G11250, OGLUM02G13160, OGLUM05G09390,
OGLUM01G49750, OGLUM09G16850, OGLUM08G23890, OGLUM10G02250, OGLUM03G23100, OGLUM01G03370, OGLUM08G07660, OGLUM01G42410, OGLUM10G14230, OGLUM08G21760, OGLUM04G16000, OGLUM08G22680, EPlOGLuG00000002743, OGLUM11G00710, OGLUM06G04340, OGLUM11G23030, OGLUM12G19990, OGLUM09G08120, OGLUM08G17310, OGLUM03G01620, EPlOGLuG00000002991, OGLUM04G00040, OGLUM06G03840, OGLUM03G08490, OGLUM07G12190,
OGLUM02G25590, OGLUM10G17230, OGLUM02G03480, OGLUM03G16350, OGLUM10G09890, OGLUM02G19510, OGLUM03G13800, OGLUM06G28470, OGLUM03G18400, OGLUM01G31070, OGLUM06G21070, OGLUM03G28290, OGLUM08G03650, OGLUM08G13880, OGLUM07G03070, OGLUM01G33240, OGLUM01G16810, OGLUM07G22510, OGLUM03G34890, OGLUM12G07560, OGLUM02G27070, EPlOGLuG00000001067, OGLUM10G17670, OGLUM05G14870, OGLUM12G16560,
OGLUM01G23240, OGLUM07G16510, OGLUM10G07700, OGLUM02G20710, OGLUM04G01830, OGLUM06G28000, OGLUM08G08380, OGLUM08G04900, OGLUM01G34800, OGLUM08G23420, OGLUM06G08380, OGLUM06G05370, OGLUM10G03040, OGLUM03G00280, OGLUM11G17630, OGLUM07G26970, OGLUM03G36770, OGLUM01G01720, OGLUM12G14560, OGLUM12G21040, OGLUM02G13650, OGLUM02G25670, OGLUM07G06590, OGLUM07G13200, OGLUM12G06350,
OGLUM08G10510, OGLUM03G03650, OGLUM07G05680, OGLUM03G17130, EPlOGLuG00000003230, OGLUM06G25730, OGLUM02G03280, OGLUM05G12420, OGLUM09G02050, OGLUM01G01940, OGLUM06G07860, OGLUM03G07050, OGLUM06G02060, OGLUM05G26220, OGLUM03G32600, OGLUM07G09270, OGLUM11G02600, OGLUM03G38020, OGLUM05G26510, OGLUM12G11030, OGLUM11G02900, OGLUM09G13990, OGLUM05G07680, OGLUM04G29860, OGLUM03G06310,
OGLUM04G15290, OGLUM01G38710, OGLUM03G29100, OGLUM09G08070, OGLUM05G29700, OGLUM07G12380, OGLUM06G23850, OGLUM08G10600, OGLUM08G14460, OGLUM02G07230, OGLUM05G00070, OGLUM12G15330, OGLUM07G02280, OGLUM01G05820, OGLUM06G08560, OGLUM07G08300, OGLUM09G20590, OGLUM08G03260, OGLUM01G40860, OGLUM12G04230, OGLUM10G16030, OGLUM08G19200, OGLUM10G06030, OGLUM06G11960, OGLUM01G29390,
OGLUM04G17340, OGLUM02G16920, OGLUM01G05430, OGLUM07G16470, OGLUM06G25280, OGLUM04G26890, OGLUM01G36830, OGLUM01G17510, OGLUM10G09790, OGLUM02G11450, OGLUM01G02070, OGLUM02G21040, OGLUM03G17650, OGLUM02G16880, OGLUM07G15390, OGLUM02G04440, OGLUM09G05220, OGLUM10G02140, OGLUM08G16660, OGLUM12G09330, OGLUM02G18970, OGLUM01G39190, OGLUM11G14040, OGLUM08G04120, OGLUM10G18100,
OGLUM01G03920, OGLUM08G03610, OGLUM03G15400, OGLUM03G39360, OGLUM07G12890, EPlOGLuG00000000284, OGLUM05G01860, OGLUM03G14220, OGLUM08G00800, OGLUM08G25110, OGLUM05G23590, OGLUM11G10050, OGLUM05G17070, OGLUM09G17180, OGLUM01G45570, OGLUM06G09120, OGLUM09G08320, OGLUM06G04680, OGLUM11G05020, OGLUM01G14460, OGLUM05G09320, OGLUM05G13900, OGLUM01G44430, OGLUM09G01250, OGLUM05G21090,
OGLUM05G20830, OGLUM05G01070, OGLUM09G15570, OGLUM03G40550, OGLUM04G08570, OGLUM01G28770, OGLUM01G48500, OGLUM03G20340, OGLUM06G24160, OGLUM05G19790, OGLUM01G42420, OGLUM03G39520, OGLUM11G03200, OGLUM09G10680, OGLUM07G23020, OGLUM04G24550, OGLUM10G00780, OGLUM11G01880, OGLUM12G10250, OGLUM09G15560, OGLUM08G11340, OGLUM03G07540, OGLUM03G28330, OGLUM12G12090, OGLUM01G43610,
OGLUM09G15070, OGLUM06G17750, OGLUM09G05920, OGLUM05G16630, OGLUM10G04010, OGLUM06G04170, OGLUM04G09520, OGLUM02G22300, OGLUM10G11210, OGLUM12G01640, OGLUM07G18010, OGLUM05G16620, OGLUM02G24080, OGLUM10G04110, OGLUM12G04530, OGLUM10G12630, OGLUM04G16880, OGLUM01G34390, OGLUM03G09900, OGLUM12G16140, OGLUM04G22940, OGLUM08G14000, OGLUM04G09770, OGLUM06G03690, OGLUM07G14080,
OGLUM07G08970, EPlOGLuG00000002535, OGLUM02G02040, OGLUM04G28800, OGLUM01G19820, OGLUM03G05340, OGLUM04G17090, OGLUM12G04760, OGLUM02G33990, OGLUM02G15950, OGLUM08G08470, OGLUM02G06240, OGLUM08G24090, OGLUM05G23350, OGLUM04G26360, OGLUM05G14600, OGLUM04G20830, OGLUM04G16530, OGLUM03G36150, OGLUM05G06720, OGLUM09G17850, OGLUM03G15700, OGLUM07G00260, OGLUM01G18160, OGLUM11G21590,
OGLUM05G10050, OGLUM12G17040, OGLUM11G01260, OGLUM10G14200, OGLUM04G23610, OGLUM01G34810, OGLUM07G06200, OGLUM11G02790, OGLUM05G27120, OGLUM06G01250, OGLUM01G42800, OGLUM04G24680, EPlOGLuG00000002210, OGLUM08G08960, OGLUM03G06880, OGLUM06G10960, OGLUM06G16830, OGLUM06G25220, OGLUM03G09930, OGLUM12G05770, OGLUM04G21900, OGLUM03G10330, OGLUM08G23430, OGLUM05G14490, OGLUM12G20860,
OGLUM07G16140, OGLUM10G12870, OGLUM08G15680, OGLUM03G31280, OGLUM08G02550, OGLUM05G15770, OGLUM02G35460, OGLUM01G06850, OGLUM08G11290, OGLUM03G03870, OGLUM07G01650, OGLUM05G03880, OGLUM02G20880, OGLUM11G01680, OGLUM02G01290, OGLUM07G24560, OGLUM09G11470, OGLUM07G07840, OGLUM02G15210, OGLUM05G12280, OGLUM08G25500, OGLUM06G02510, OGLUM10G09370, OGLUM05G12590, OGLUM07G12530,
OGLUM08G00350, OGLUM01G41370, OGLUM06G01150, OGLUM01G20340, OGLUM06G23040, OGLUM08G22880, OGLUM05G13590, OGLUM11G21080, OGLUM01G02570, OGLUM11G03850, OGLUM05G22980, OGLUM06G26530, OGLUM09G18510, OGLUM05G28050, OGLUM11G22970, OGLUM01G06030, OGLUM12G12220, OGLUM06G28390, OGLUM02G34720, OGLUM06G17160, OGLUM08G15520, OGLUM05G16070, OGLUM08G20940, OGLUM01G43900, OGLUM01G10390,
OGLUM05G12940, OGLUM07G23430, OGLUM11G12960, OGLUM03G28730, OGLUM11G04170, OGLUM03G39170, OGLUM03G32160, OGLUM12G06670, OGLUM03G07280, OGLUM11G10110, OGLUM01G12280, OGLUM10G08620, OGLUM03G31920, OGLUM05G03050, OGLUM11G09600, OGLUM02G14430, OGLUM07G19920, OGLUM04G16360, OGLUM08G00570, OGLUM03G11940, OGLUM04G15150, OGLUM08G13160, OGLUM02G00930, OGLUM05G02120, OGLUM01G34830,
OGLUM02G29020, OGLUM01G27470, OGLUM04G06880, OGLUM08G09620, OGLUM08G20890, OGLUM06G25130, OGLUM02G23380, OGLUM09G18690, OGLUM04G11620, OGLUM09G19450, OGLUM07G20070, OGLUM05G20040, OGLUM05G02730, OGLUM05G26660, OGLUM03G04300, OGLUM06G25620, OGLUM12G03760, OGLUM07G03640, OGLUM06G02780, OGLUM01G27510, OGLUM06G03920, OGLUM09G03290, OGLUM01G42650, OGLUM06G05530, OGLUM12G02210,
OGLUM04G26220, OGLUM03G15070, OGLUM06G29610, OGLUM06G20350, OGLUM02G00510, OGLUM12G17610, OGLUM09G10600, OGLUM02G20550, OGLUM04G05630, OGLUM11G04530, OGLUM03G30500, OGLUM06G18200, OGLUM05G00860, OGLUM02G31820, OGLUM03G14290, OGLUM06G05690, OGLUM03G31540, OGLUM05G22790, OGLUM01G43710, OGLUM11G04910, OGLUM03G34500, OGLUM01G39020, OGLUM07G12210, OGLUM02G26420, EPlOGLuG00000003228,
OGLUM12G00850, OGLUM08G07340, OGLUM07G15690, OGLUM03G13250, OGLUM03G01170, OGLUM01G24450, OGLUM01G22350, OGLUM12G13940, OGLUM12G05010, OGLUM01G50010, OGLUM04G12340, OGLUM08G22550, OGLUM11G02080, OGLUM12G04010, OGLUM02G28160, OGLUM02G35690, OGLUM10G12100, OGLUM12G08450, OGLUM12G13440, OGLUM03G32890, OGLUM04G07560, OGLUM04G00670, OGLUM05G01830, OGLUM11G14080, OGLUM03G23170,
OGLUM02G01360, OGLUM01G34300, OGLUM02G16200, OGLUM03G29190, OGLUM03G03730, OGLUM10G04220, OGLUM01G22710, OGLUM06G11230, OGLUM03G09770, OGLUM03G30680, OGLUM01G00260, OGLUM04G17480, OGLUM10G13740, OGLUM06G26300, OGLUM04G02250, EPlOGLuG00000002805, OGLUM12G01230, OGLUM03G10850, OGLUM04G11270, OGLUM03G30230, OGLUM02G18460, OGLUM03G32120, OGLUM08G08420, OGLUM11G08960, OGLUM12G20200,
OGLUM09G13530, OGLUM09G08610, OGLUM11G15050, OGLUM09G21260, OGLUM02G36500, OGLUM05G22380, OGLUM03G18350, OGLUM07G12460, OGLUM09G18380, OGLUM03G36860, OGLUM01G11710, OGLUM08G21600, OGLUM12G11810, OGLUM07G18230, OGLUM12G13780, OGLUM10G13700, OGLUM01G24470, OGLUM02G13250, OGLUM05G24750, OGLUM06G17300, OGLUM06G27490, OGLUM05G08120, OGLUM02G00550, OGLUM12G05270, OGLUM03G00140,
OGLUM05G05850, OGLUM06G28320, OGLUM07G13190, OGLUM07G05220, OGLUM03G30820, OGLUM03G09960, OGLUM03G36400, OGLUM06G10550, OGLUM05G12570, OGLUM09G17150, OGLUM01G48870, OGLUM02G11340, OGLUM05G22440, OGLUM02G09970, OGLUM12G09720, OGLUM01G21470, OGLUM05G23630, OGLUM04G02910, OGLUM08G18020, OGLUM02G10990, EPlOGLuG00000000301, OGLUM04G21940, OGLUM01G23340, OGLUM08G02350, OGLUM02G05110,
OGLUM07G17410, OGLUM03G19270, OGLUM03G36430, OGLUM07G13140, OGLUM03G26980, OGLUM11G20860, OGLUM03G32310, OGLUM03G30630, OGLUM05G02100, OGLUM01G15420, OGLUM04G13830, OGLUM05G20640, OGLUM03G25170, OGLUM03G26580, OGLUM01G22080, OGLUM02G23060, OGLUM07G08330, OGLUM01G04040, OGLUM04G03110, EPlOGLuG00000001826, OGLUM03G10780, OGLUM07G11410, OGLUM04G12610, OGLUM08G03450, OGLUM04G09760,
OGLUM03G22510, OGLUM01G12550, OGLUM05G13520, OGLUM08G02730, OGLUM05G23600, OGLUM02G35340, OGLUM01G39070, EPlOGLuG00000000327, OGLUM01G06820, OGLUM09G13970, OGLUM03G15300, OGLUM07G20480, OGLUM11G15970, OGLUM05G15350, OGLUM11G20880, OGLUM10G18910, OGLUM02G20800, OGLUM07G09140, OGLUM02G09480, OGLUM03G00870, OGLUM04G29590, OGLUM06G29680, OGLUM08G13250, OGLUM03G40520, OGLUM03G19210,
OGLUM08G08060, OGLUM04G08140, OGLUM04G08450, OGLUM05G27030, OGLUM06G18430, OGLUM04G13620, OGLUM08G03990, OGLUM10G04020, OGLUM04G03990, OGLUM11G22330, OGLUM04G10930, OGLUM08G14980, OGLUM01G47470, OGLUM06G27400, OGLUM09G18020, OGLUM06G25820, OGLUM03G00740, OGLUM08G06530, OGLUM05G01560, OGLUM05G13280, OGLUM01G29310, OGLUM04G07810, OGLUM06G06970, OGLUM06G02890, OGLUM01G19700,
OGLUM02G25480, OGLUM06G07820, OGLUM06G06640, OGLUM01G08150, OGLUM06G03400, OGLUM01G41040, OGLUM05G01440, OGLUM10G17360, OGLUM04G17010, OGLUM09G15880, OGLUM10G03610, OGLUM10G16500, OGLUM04G02430, OGLUM06G08700, OGLUM11G04700, OGLUM01G20170, OGLUM01G13470, OGLUM06G16990, OGLUM05G29750, OGLUM06G04640, OGLUM08G09550, OGLUM07G06040, OGLUM12G20380, OGLUM10G20000, OGLUM01G15040,
OGLUM02G23290, OGLUM03G37440, OGLUM10G13050, OGLUM02G19500, OGLUM05G05140, OGLUM05G20890, OGLUM08G18410, OGLUM08G07510, OGLUM02G37230, OGLUM08G06130, OGLUM07G27150, OGLUM08G07050, OGLUM12G17640, OGLUM01G02970, OGLUM10G04130, OGLUM03G39440, OGLUM08G20920, OGLUM07G19670, OGLUM12G09240, OGLUM11G02630, OGLUM12G16570, OGLUM08G15830, OGLUM02G37040, OGLUM03G11000, OGLUM11G14100,
OGLUM03G36720, OGLUM09G17090, OGLUM08G25540, OGLUM01G09810, OGLUM08G21960, OGLUM07G10430, OGLUM01G07810, OGLUM04G15230, OGLUM01G23400, OGLUM04G20750, OGLUM01G46920, OGLUM07G14550, OGLUM08G22720, OGLUM01G16400, OGLUM09G14940, OGLUM03G00370, OGLUM02G07400, OGLUM12G12670, OGLUM02G03760, OGLUM02G12830, OGLUM02G15510, OGLUM03G34570, OGLUM01G10100, OGLUM03G31240, OGLUM03G18960,
OGLUM07G25060, OGLUM12G15860, OGLUM01G20940, OGLUM06G22040, OGLUM01G07720, OGLUM01G46350, OGLUM06G24060, OGLUM07G05080, OGLUM06G05090, OGLUM01G47740, OGLUM11G16520, OGLUM08G11250, OGLUM03G32530, OGLUM02G12160, OGLUM08G15170, OGLUM01G10070, OGLUM09G04170, OGLUM02G20690, OGLUM06G28080, OGLUM08G22050, OGLUM06G09420, OGLUM12G14460, OGLUM05G01730, OGLUM01G41830, OGLUM11G09280,
OGLUM01G42170, OGLUM06G03020, OGLUM11G01830, OGLUM08G25310, OGLUM02G14980, OGLUM03G33550, OGLUM03G32550, OGLUM11G03230, OGLUM01G38610, OGLUM05G21050, OGLUM06G29110, OGLUM01G08170, OGLUM08G22910, OGLUM08G11840, OGLUM08G17860, OGLUM05G08650, OGLUM07G22200, OGLUM03G31450, OGLUM02G01350, OGLUM05G15900, OGLUM06G12790, OGLUM12G00190, OGLUM01G49360, OGLUM03G40010, OGLUM04G30420,
OGLUM10G18710, OGLUM03G06040, OGLUM01G13660, OGLUM08G10820, OGLUM02G19720, OGLUM09G10370, OGLUM01G30950, OGLUM07G04780, OGLUM07G27300, OGLUM04G28290, OGLUM02G21460, OGLUM10G14470, OGLUM02G09220, OGLUM02G32270, OGLUM11G14570, OGLUM06G04740, OGLUM11G09620, OGLUM06G05150, OGLUM08G07010, OGLUM06G02830, OGLUM09G16320, OGLUM03G15230, OGLUM06G09820, OGLUM05G08280, OGLUM05G04320,
OGLUM05G25730, OGLUM04G10250, OGLUM10G04830, OGLUM04G18490, OGLUM03G10060, EPlOGLuG00000003291, OGLUM01G25480, OGLUM02G18530, OGLUM01G35080, OGLUM01G20730, OGLUM04G08660, OGLUM08G03250, OGLUM10G10380, OGLUM04G27610, OGLUM11G00580, OGLUM12G18630, OGLUM09G06620, OGLUM03G10320, OGLUM03G41030, OGLUM01G45100, OGLUM05G00820, OGLUM03G05930, OGLUM05G29640, OGLUM05G03380, OGLUM05G09790,
OGLUM06G08310, OGLUM11G14830, OGLUM07G21270, OGLUM02G01380, OGLUM02G27100, OGLUM06G05430, OGLUM04G05620, OGLUM05G00350, OGLUM06G02110, OGLUM09G12260, OGLUM01G34010, OGLUM10G10180, OGLUM10G13550, OGLUM09G08910, OGLUM11G05160, OGLUM05G28960, OGLUM01G09020, OGLUM03G25830, OGLUM02G37400, OGLUM07G06770, OGLUM12G19480, OGLUM01G40970, OGLUM01G50260, OGLUM08G15790, OGLUM09G16110,
OGLUM02G03770, OGLUM02G01640, OGLUM12G08020, OGLUM04G18250, OGLUM01G09800, OGLUM01G25680, OGLUM03G12300, OGLUM05G08420, OGLUM02G13280, OGLUM07G13910, OGLUM04G08110, OGLUM01G18650, OGLUM02G33700, OGLUM06G01340, OGLUM10G15120, OGLUM01G46500, OGLUM08G25190, OGLUM07G17180, OGLUM04G26610, OGLUM12G15020, OGLUM01G47080, OGLUM01G28340, OGLUM03G05470, OGLUM05G00090, OGLUM05G19870,
OGLUM02G23120, OGLUM01G26110, OGLUM01G08640, OGLUM01G50110, OGLUM01G17960, OGLUM07G24580, OGLUM03G19500, OGLUM10G04190, OGLUM01G09190, OGLUM02G04590, OGLUM02G05550, OGLUM02G20300, OGLUM02G21220, OGLUM11G08820, OGLUM02G30110, OGLUM09G06680, OGLUM04G05480, OGLUM02G31030, OGLUM05G24760, OGLUM02G18800, OGLUM07G23060, OGLUM10G13520, OGLUM02G34650, OGLUM01G34270, OGLUM09G11120,
OGLUM09G04280, OGLUM12G17440, OGLUM09G09460, OGLUM04G26190, OGLUM07G20190, OGLUM04G22970, OGLUM04G00580, OGLUM02G16970, OGLUM02G13960, OGLUM06G20360, OGLUM09G15120, OGLUM05G07630, OGLUM02G31350, OGLUM03G27350, OGLUM11G14960, OGLUM02G36490, OGLUM02G17240, OGLUM01G35040, OGLUM01G29000, OGLUM10G13080, OGLUM01G29710, OGLUM10G05980, OGLUM06G21550, OGLUM03G35150, OGLUM09G05780,
OGLUM07G10840, EPlOGLuG00000003369, OGLUM04G11490, OGLUM01G26550, OGLUM04G13880, OGLUM06G24320, OGLUM09G16000, OGLUM02G31040, OGLUM02G11900, OGLUM05G07660, OGLUM09G01920, OGLUM05G18170, OGLUM04G14800, OGLUM03G11510, OGLUM09G18880, EPlOGLuG00000000005, OGLUM02G05250, OGLUM04G06610, OGLUM01G21880, OGLUM06G21130, OGLUM07G24450, OGLUM02G28140, OGLUM03G36840, OGLUM06G28870, OGLUM07G02140,
OGLUM03G37570, OGLUM10G12260, OGLUM01G11040, OGLUM03G13740, OGLUM07G06170, OGLUM04G12860, OGLUM05G03550, OGLUM07G12160, OGLUM09G20960, OGLUM04G10260, OGLUM05G26240, OGLUM08G19630, EPlOGLuG00000000245, OGLUM01G08890, OGLUM08G15220, OGLUM02G12510, OGLUM12G21570, OGLUM07G05040, OGLUM07G07980, OGLUM04G21410, OGLUM09G15750, OGLUM09G15900, OGLUM02G03850, OGLUM06G10950, OGLUM01G44010,
OGLUM09G02580, OGLUM06G26120, OGLUM02G13640, OGLUM11G06560, OGLUM05G19540, OGLUM12G20310, OGLUM12G03680, OGLUM05G08710, OGLUM03G14380, OGLUM02G32550, OGLUM08G17260, OGLUM03G15820, OGLUM03G14450, OGLUM03G01710, OGLUM06G08280, OGLUM07G26550, OGLUM08G08900, OGLUM01G34480, OGLUM08G19780, OGLUM01G11460, OGLUM03G07400, OGLUM03G02640, OGLUM07G02550, OGLUM02G33490, OGLUM04G12520,
OGLUM06G14180, OGLUM02G36980, OGLUM11G02760, OGLUM06G11550, OGLUM05G27460, OGLUM06G07190, OGLUM10G00140, OGLUM03G08300, OGLUM04G23250, OGLUM05G04010, OGLUM04G17930, OGLUM04G19490, OGLUM04G26990, OGLUM07G26830, OGLUM01G17000, OGLUM08G25530, OGLUM08G10190, OGLUM07G12420, OGLUM02G29930, OGLUM09G07710, OGLUM04G11520, OGLUM03G17000, OGLUM08G02720, OGLUM02G14350, OGLUM01G06280,
OGLUM04G13940, OGLUM12G19460, OGLUM05G06870, OGLUM08G18740, OGLUM03G05580, OGLUM05G16790, OGLUM08G24170, OGLUM04G22720, OGLUM09G10780, OGLUM03G01550, OGLUM08G08200, OGLUM02G00470, OGLUM05G25720, OGLUM03G32010, OGLUM01G49550, OGLUM07G23350, OGLUM02G37910, OGLUM05G27430, OGLUM06G22800, OGLUM03G29690, OGLUM10G01920, OGLUM09G18280, OGLUM04G05040, OGLUM01G22500, OGLUM01G19030,
OGLUM12G12260, OGLUM08G11950, OGLUM05G25210, OGLUM07G02390, OGLUM02G01600, OGLUM03G30910, OGLUM03G39200, OGLUM03G38850, OGLUM03G36290, OGLUM09G06270, OGLUM03G24100, OGLUM12G14920, OGLUM07G24050, OGLUM01G43140, OGLUM10G12730, OGLUM10G19110, OGLUM09G10060, OGLUM07G25580, OGLUM06G19120, OGLUM01G19320, OGLUM11G01790, OGLUM08G20010, OGLUM11G16350, OGLUM05G11790, OGLUM07G21400,
OGLUM12G05900, OGLUM04G23510, OGLUM11G17490, OGLUM08G11910, OGLUM04G29940, OGLUM04G00770, OGLUM07G24780, OGLUM07G25760, OGLUM03G16250, OGLUM03G41230, OGLUM04G25200, OGLUM11G02800, OGLUM02G19130, OGLUM02G38490, OGLUM02G39090, OGLUM09G03580, OGLUM11G13650, OGLUM01G04930, OGLUM04G02650, OGLUM01G26560, OGLUM11G18630, OGLUM08G20190, OGLUM01G11810, OGLUM01G35260, OGLUM05G24230,
OGLUM07G04810, OGLUM11G21040, OGLUM11G08320, OGLUM03G23900, OGLUM04G14350, OGLUM02G12710, OGLUM10G12400, OGLUM03G17220, OGLUM08G07020, EPlOGLuG00000000298, OGLUM01G47290, OGLUM04G04010, OGLUM05G08740, EPlOGLuG00000002681, OGLUM08G03800, OGLUM03G10010, OGLUM12G07820, OGLUM03G33870, OGLUM03G38720, OGLUM09G15690, OGLUM06G19620, OGLUM10G03910, OGLUM01G26380, OGLUM11G21990, OGLUM09G05140,
OGLUM06G10430, OGLUM01G47270, OGLUM08G11160, OGLUM06G08290, OGLUM08G24190, OGLUM03G19880, OGLUM09G06700, OGLUM06G22560, OGLUM11G06710, OGLUM09G10310, OGLUM03G33000, OGLUM02G06410, OGLUM06G11750, OGLUM08G25350, EPlOGLuG00000003217, OGLUM06G18410, OGLUM02G37920, OGLUM04G30840, OGLUM12G06610, OGLUM01G46010, OGLUM05G24260, OGLUM08G05850, OGLUM02G30640, OGLUM01G05480, OGLUM05G06070,
OGLUM12G00600, OGLUM02G07870, OGLUM03G31320, OGLUM05G07320, OGLUM08G23190, OGLUM06G17110, OGLUM12G11730, EPlOGLuG00000002972, OGLUM04G11240, OGLUM05G06970, OGLUM09G12090, OGLUM04G04590, OGLUM01G46730, OGLUM03G29330, OGLUM08G01820, OGLUM01G06680, OGLUM12G18340, OGLUM03G27230, OGLUM04G07570, OGLUM02G20080, OGLUM05G27540, OGLUM07G06210, OGLUM10G10950, OGLUM02G10320, OGLUM12G14680,
OGLUM08G25100, OGLUM07G10360, OGLUM02G05510, OGLUM06G29150, OGLUM08G04580, OGLUM12G06100, OGLUM12G06030, OGLUM03G31380, OGLUM05G01900, OGLUM10G19490, OGLUM11G21110, OGLUM02G02300, OGLUM08G14020, OGLUM02G28970, OGLUM02G12940, OGLUM02G23770, OGLUM02G32570, OGLUM06G28230, OGLUM12G14110, OGLUM03G07650, OGLUM03G28670, OGLUM10G19170, OGLUM02G18500, OGLUM01G30560, EPlOGLuG00000000450,
OGLUM03G36380, OGLUM06G08220, OGLUM08G20840, OGLUM08G06020, OGLUM04G12150, OGLUM12G07890, OGLUM04G10400, OGLUM02G08080, OGLUM02G13620, OGLUM11G13470, OGLUM10G18060, OGLUM01G44000, OGLUM01G13110, OGLUM09G07350, OGLUM06G18510, OGLUM01G24920, OGLUM05G25570, OGLUM12G04060, OGLUM08G05190, OGLUM05G14140, OGLUM11G02580, OGLUM02G29690, OGLUM06G29780, OGLUM08G03580, OGLUM02G04890,
OGLUM09G18930, OGLUM10G00620, OGLUM02G01570, EPlOGLuG00000001572, OGLUM04G30240, OGLUM11G03960, OGLUM09G09770, OGLUM09G21220, OGLUM07G26430, OGLUM12G19570, OGLUM05G17000, OGLUM05G07890, OGLUM11G11390, OGLUM02G19350, OGLUM03G18750, OGLUM11G04580, OGLUM07G10880, OGLUM08G02390, OGLUM02G05840, OGLUM04G08370, OGLUM02G09960, OGLUM07G10900, OGLUM07G07410, EPlOGLuG00000000331, OGLUM03G05860,
OGLUM05G16450, OGLUM04G13670, OGLUM04G00430, OGLUM01G05400, OGLUM06G28450, OGLUM05G28430, OGLUM01G11070, OGLUM02G36670, OGLUM03G34790, OGLUM12G21580, OGLUM03G30120, OGLUM08G19770, OGLUM08G12550, OGLUM03G07370, OGLUM01G22190, OGLUM05G10280, OGLUM01G18580, OGLUM09G09620, OGLUM10G14290, OGLUM03G34960, OGLUM01G23670, OGLUM04G29660, OGLUM06G05380, OGLUM11G20160, OGLUM07G23880,
OGLUM07G26740, OGLUM03G06610, OGLUM09G05680, OGLUM08G03170, OGLUM08G23690, OGLUM03G19360, OGLUM02G17540, OGLUM11G03760, OGLUM10G10400, OGLUM06G29470, OGLUM03G10410, OGLUM12G08940, OGLUM02G22120, OGLUM12G04810, OGLUM06G22170, OGLUM09G10490, OGLUM08G10460, OGLUM05G28450, OGLUM12G02460, EPlOGLuG00000002745, OGLUM06G11140, OGLUM01G13240, OGLUM05G27620, OGLUM10G01690, OGLUM03G01030,
EPlOGLuG00000002208, OGLUM01G02670, OGLUM10G01320, OGLUM01G48620, OGLUM03G24760, OGLUM03G17870, OGLUM02G21140, OGLUM03G21530, OGLUM04G24640, OGLUM07G23360, OGLUM07G06230, OGLUM07G17360, OGLUM03G33490, OGLUM02G10670, OGLUM07G05580, OGLUM01G17230, OGLUM01G40940, OGLUM03G23520, OGLUM06G02530, EPlOGLuG00000001283, OGLUM03G07610, EPlOGLuG00000001814, OGLUM12G19940, OGLUM06G06230, OGLUM10G10460,
OGLUM08G18010, OGLUM04G07680, OGLUM12G06600, OGLUM12G09650, OGLUM07G11740, OGLUM05G06290, OGLUM04G18420, OGLUM08G02690, OGLUM06G08330, OGLUM09G04380, OGLUM09G01430, OGLUM03G21920, OGLUM07G10580, OGLUM08G02250, OGLUM12G11890, OGLUM10G13980, OGLUM03G14340, OGLUM09G20730, OGLUM02G16310, OGLUM05G27010, OGLUM05G05210, OGLUM04G08840, OGLUM08G01380, OGLUM04G21760, OGLUM10G00530,
OGLUM10G11330, OGLUM11G15550, OGLUM09G17320, EPlOGLuG00000003320, OGLUM03G39180, EPlOGLuG00000000561, OGLUM06G10450, OGLUM04G10480, OGLUM04G19080, OGLUM08G07770, OGLUM01G24790, OGLUM09G03720, OGLUM04G22250, OGLUM11G01410, OGLUM06G08000, OGLUM01G11630, OGLUM03G17920, OGLUM09G01260, OGLUM02G15740, OGLUM01G25200, OGLUM11G04840, OGLUM02G16750, OGLUM04G11940, OGLUM06G17940, OGLUM04G20420,
OGLUM04G07430, OGLUM06G26940, OGLUM05G18220, OGLUM09G12340, OGLUM04G13240, OGLUM12G14720, OGLUM02G04940, OGLUM03G08260, OGLUM02G27500, OGLUM05G29510, OGLUM02G09090, OGLUM04G26950, OGLUM01G46320, OGLUM04G27940, OGLUM02G19520, OGLUM01G13190, OGLUM02G15600, OGLUM01G32550, OGLUM05G03680, OGLUM12G04090, OGLUM09G19590, OGLUM04G30750, OGLUM03G40480, OGLUM03G07080, OGLUM01G24720,
OGLUM07G08980, OGLUM01G01450, OGLUM12G19370, OGLUM11G11380, OGLUM02G34220, OGLUM02G27520, OGLUM09G10360, OGLUM02G31170, OGLUM11G12860, OGLUM11G02520, OGLUM12G03860, OGLUM05G04690, OGLUM02G30220, OGLUM08G17290, OGLUM03G05420, OGLUM10G15650, OGLUM06G18050, OGLUM05G29070, OGLUM02G06580, OGLUM12G19630, OGLUM11G12060, OGLUM02G02800, OGLUM05G29330, OGLUM12G06110, OGLUM01G45880,
OGLUM11G08350, OGLUM01G39910, OGLUM11G13790, OGLUM05G07400, OGLUM04G25440, OGLUM06G15580, OGLUM05G04960, OGLUM10G09980, OGLUM02G19440, OGLUM02G07960, OGLUM12G10210, OGLUM07G00570, OGLUM03G27790, OGLUM01G45580, OGLUM03G27500, OGLUM01G17610, OGLUM10G14870, OGLUM01G40830, OGLUM01G37630, OGLUM03G29790, OGLUM11G13590, OGLUM08G24790, OGLUM02G26940, OGLUM01G42950, OGLUM12G21340,
OGLUM05G19010, OGLUM05G13970, OGLUM04G15650, OGLUM01G31770, OGLUM08G04920, OGLUM02G28530, OGLUM10G15920, OGLUM01G29960, OGLUM05G17020, OGLUM03G24200, OGLUM08G25330, OGLUM02G07940, OGLUM01G09350, OGLUM01G23800, OGLUM06G20160, OGLUM07G25010, OGLUM01G13130, OGLUM12G16800, OGLUM09G14380, OGLUM06G29770, OGLUM07G22380, OGLUM09G04050, OGLUM02G37050, OGLUM10G02710, OGLUM01G07140,
OGLUM08G02560, OGLUM11G05740, OGLUM01G11240, OGLUM10G17890, OGLUM03G38660, EPlOGLuG00000002282, OGLUM03G14110, OGLUM07G19750, OGLUM03G32390, OGLUM04G12180, OGLUM05G16780, OGLUM05G15420, OGLUM05G23010, OGLUM07G10600, OGLUM02G08320, OGLUM07G05190, OGLUM02G14070, OGLUM02G34290, OGLUM02G27380, OGLUM05G08080, OGLUM03G25910, OGLUM02G33080, OGLUM06G05880, OGLUM01G34470, OGLUM09G09040,
OGLUM08G10890, EPlOGLuG00000002694, OGLUM07G06650, OGLUM09G20600, OGLUM01G12150, OGLUM01G14880, OGLUM01G01000, OGLUM03G41240, OGLUM07G25590, OGLUM06G25150, OGLUM11G14010, OGLUM01G23180, OGLUM08G20130, OGLUM05G03570, OGLUM03G18810, OGLUM04G05900, OGLUM11G15270, OGLUM09G14590, OGLUM03G34900, OGLUM02G01850, OGLUM01G10160, OGLUM04G08520, OGLUM03G30560, OGLUM07G23250, OGLUM12G20480,
OGLUM02G10900, OGLUM02G37410, OGLUM03G00120, OGLUM08G02380, OGLUM01G09180, OGLUM10G10620, OGLUM09G16020, OGLUM03G24920, OGLUM03G30220, OGLUM04G16030, OGLUM06G10820, OGLUM06G27690, OGLUM07G00460, EPlOGLuG00000000264, OGLUM06G29500, OGLUM08G25270, OGLUM02G06310, OGLUM12G15530, OGLUM12G14900, OGLUM08G06370, OGLUM01G02290, OGLUM02G14740, OGLUM02G02290, OGLUM06G26370, OGLUM10G18740
